Glycerolipid metabolism - Musa acuminata (dessert banana)
KEGG pathway mus00561
Organism: Musa acuminata (dessert banana) (Eukaryotes > Plants > Monocots > Banana family)
Projected from a reference pathway through KEGG orthologs, so not all of it need apply to this organism.
Class: Metabolism > Lipid metabolism

Triacylglycerol biosynthesis (module M00089, complete in this genome)
1) sn-Glycerol 3-phosphate => 1-Acyl-sn-glycerol 3-phosphate. sn-Glycerol 3-phosphate + Acyl-CoA <=> 1-Acyl-sn-glycerol 3-phosphate + CoA (R00851, EC 2.3.1.15). Catalysed by glycerol-3-phosphate O-acyltransferase: 103982577, 103975921, 103983839; glycerol-3-phosphate O-acyltransferase 3/4: 103971995, 103985631; glycerol-3-phosphate acyltransferase: 103975380, 103991086, 103990170, 103968957, 104000892, 103978930, 103993697, 103971606, 103978575, 103986489, 103996144, 103978469, 103980045, 103973491, 103979561.
2) 1-Acyl-sn-glycerol 3-phosphate => Phosphatidate. Phosphatidate + CoA <=> 1-Acyl-sn-glycerol 3-phosphate + Acyl-CoA (R02241, EC 2.3.1.51). Catalysed by 1-acyl-sn-glycerol-3-phosphate acyltransferase: 103984438, 103978987; lysocardiolipin and lysophospholipid acyltransferase: 103970529, 103978439; lysophospholipid acyltransferase: 103977987; lysophosphatidic acid acyltransferase / lysophosphatidylinositol acyltransferase: 103995779, 103980811, 103974213; TAG lipase / steryl ester hydrolase / phospholipase A2 / LPA acyltransferase: 103978287.
3) Phosphatidate => 1,2-Diacyl-sn-glycerol. Phosphatidate + H2O <=> 1,2-Diacyl-sn-glycerol + Orthophosphate (R02239, EC 3.1.3.4). Catalysed by phosphatidate phosphatase LPIN: 103987430, 103991320, 103968677; diacylglycerol diphosphate phosphatase / phosphatidate phosphatase: 103984677, 103969281, 103976667, 103977204, 103986751, 103969914, 103986655.
4) 1,2-Diacyl-sn-glycerol => Triacylglycerol. Triacylglycerol + CoA <=> 1,2-Diacyl-sn-glycerol + Acyl-CoA (R02251, EC 2.3.1.20). Catalysed by diacylglycerol O-acyltransferase 1: 103968850, 103999268; diacylglycerol O-acyltransferase 2, plant: 103974567, 103985395; diacylglycerol O-acyltransferase 3, plant: 103997129, 103976067; diacylglycerol/phytol O-acyltransferase: 103972414, 103994870.

Acylglycerol degradation (module M00098, complete in this genome)
1) Triacylglycerol => 1,2-Diacyl-sn-glycerol. Triacylglycerol + H2O <=> 1,2-Diacyl-sn-glycerol + Fatty acid (R02250, EC 3.1.1.3). Catalysed by TAG lipase / steryl ester hydrolase / phospholipase A2 / LPA acyltransferase: 103978287.
2) 1,2-Diacyl-sn-glycerol => 1-Acylglycerol. 1,2-Diacyl-sn-glycerol + H2O <=> 1-Acylglycerol + Fatty acid (R02687, EC 3.1.1.3). Catalysed by TAG lipase / steryl ester hydrolase / phospholipase A2 / LPA acyltransferase: 103978287.
3) 1-Acylglycerol => Glycerol. 1-Acylglycerol + H2O <=> Glycerol + Fatty acid (R01351, EC 3.1.1.23). Catalysed by acylglycerol lipase: 103998596, 103987545, 103990144, 103980150, 103968537, 103998864, 103969318, 103999902, 103990143, 103969980.

Sulfoquinovosyldiacylglycerol (SQDG) biosynthesis, glucose-1P => SQDG (module M01048, complete in this genome)
1) D-Glucose 1-phosphate => UDP-glucose. UTP + D-Glucose 1-phosphate <=> Diphosphate + UDP-glucose (R00289, EC 2.7.7.9). Catalysed by UTP---glucose-1-phosphate uridylyltransferase: 103973588.
2) UDP-glucose => UDP-6-sulfoquinovose. UDP-glucose + Sulfite <=> UDP-6-sulfoquinovose + H2O (R05775, EC 3.13.1.1). Catalysed by UDP-sulfoquinovose synthase: 104000603.
3) UDP-6-sulfoquinovose + 1,2-Diacyl-sn-glycerol => Sulfoquinovosyldiacylglycerol. UDP-6-sulfoquinovose + 1,2-Diacyl-sn-glycerol <=> Sulfoquinovosyldiacylglycerol + UDP (R06867). Catalysed by sulfoquinovosyltransferase: 103990199, 103991690.

Further reactions
  sn-Glycerol 3-phosphate => Glycerol. sn-Glycerol 3-phosphate + H2O <=> Glycerol + Orthophosphate (R00841, EC 3.1.3.21). Catalysed by (DL)-glycerol-3-phosphatase: 103998719.
  Glycerol => sn-Glycerol 3-phosphate. ATP + Glycerol <=> ADP + sn-Glycerol 3-phosphate (R00847, EC 2.7.1.30). Catalysed by glycerol kinase: 103990068.
  1,2-Diacyl-sn-glycerol => Phosphatidate. ATP + 1,2-Diacyl-sn-glycerol <=> ADP + Phosphatidate (R02240, EC 2.7.1.107). Catalysed by diacylglycerol kinase (ATP): 103986345, 103991944, 103969072, 103986904, 103987997, 103972452, 103977092, 103998417, 103976566, 108951256.
  1,2-Diacyl-3-beta-D-galactosyl-sn-glycerol => Digalactosyl-diacylglycerol. 1,2-Diacyl-3-beta-D-galactosyl-sn-glycerol + UDP-alpha-D-galactose <=> Digalactosyl-diacylglycerol + UDP (R04469, EC 2.4.1.241). Catalysed by digalactosyldiacylglycerol synthase: 103996864, 103971254, 104000310, 103999640, 103973582.
  Digalactosyl-diacylglycerol => 1,2-Diacyl-3-beta-D-galactosyl-sn-glycerol. Digalactosyl-diacylglycerol + H2O <=> 1,2-Diacyl-3-beta-D-galactosyl-sn-glycerol + D-Galactose (R04470, EC 3.2.1.22). Catalysed by alpha-galactosidase: 103982384, 103987929, 103975852, 103996513, 103985882, 103974157, 103972718, 103983387.
  1,2-Diacyl-3-beta-D-galactosyl-sn-glycerol => 1,2-Diacyl-3-O-[beta-D-galactosyl-(1->6)-beta-D-galactosyl]-sn-glycerol. 2 1,2-Diacyl-3-beta-D-galactosyl-sn-glycerol <=> 1,2-Diacyl-3-O-[beta-D-galactosyl-(1->6)-beta-D-galactosyl]-sn-glycerol + 1,2-Diacyl-sn-glycerol (R04472, EC 2.4.1.184). Catalysed by galactolipid galactosyltransferase: 103994417.
  1,2-Diacyl-sn-glycerol => 1,2-Diacyl-3-beta-D-galactosyl-sn-glycerol. UDP-alpha-D-galactose + 1,2-Diacyl-sn-glycerol <=> UDP + 1,2-Diacyl-3-beta-D-galactosyl-sn-glycerol (R02691, EC 2.4.1.46). Catalysed by 1,2-diacylglycerol 3-beta-galactosyltransferase: 103992285, 103999153, 103981301, 103997383, 103985478.
  1,2-Diacyl-sn-glycerol => Triacylglycerol. Phospholipid + 1,2-Diacyl-sn-glycerol <=> Lysophospholipid + Triacylglycerol (R05333, EC 2.3.1.158). Catalysed by phospholipid:diacylglycerol acyltransferase: 103998045, 103977610.
  D-Glyceraldehyde <=> D-Glycerate. D-Glyceraldehyde + NAD+ + H2O <=> D-Glycerate + NADH + H+ (R01752, EC 1.2.1.3). Catalysed by aldehyde dehydrogenase (NAD+): 103971266, 104000278, 103995877, 103977465, 103988073, 103983997, 103993232; aldehyde dehydrogenase family 7 member A1: 103995197.
  D-Glycerate => 3-Phospho-D-glycerate. ATP + D-Glycerate <=> ADP + 3-Phospho-D-glycerate (R01514, EC 2.7.1.31). Catalysed by D-glycerate 3-kinase: 103972931.
  Glycerol <=> D-Glyceraldehyde. Glycerol + NADP+ <=> D-Glyceraldehyde + NADPH + H+ (R01041, EC 1.1.1.2). Catalysed by alcohol dehydrogenase (NADP+): 103982731, 104000150, 103986134, 103977033.

Compounds on the reference map, across all species
UDP-glucose; Acyl-CoA; sn-Glycerol 3-phosphate; D-Glucose 1-phosphate; Glycerone phosphate; Glycerol; Fatty acid; Acyl-[acyl-carrier protein]; Glycerone; 3-Phospho-D-glycerate; D-Glycerate; Phosphatidate; Triacylglycerol; D-Glyceraldehyde; 2-Phospho-D-glycerate; 1,2-Diacyl-sn-glycerol; 1-Acyl-sn-glycerol 3-phosphate; 3-Hydroxypropanal; 1-Acylglycerol; Acyl phosphate; Propane-1,3-diol; 1,2-Diacyl-3-beta-D-galactosyl-sn-glycerol; 3-D-Glucosyl-1,2-diacylglycerol; 2-Acyl-3-O-(beta-D-galactosyl)-sn-glycerol; 1,2-Diacyl-3-[3-(alpha-D-N-acetylneuraminyl)-beta-D-galactosyl]-sn-glycerol; 3-beta-D-Galactosyl-sn-glycerol; Digalactosyl-diacylglycerol; Acyl1-monogalactosyl-diacylglycerol; Diglucosyldiacylglycerol; Glycerophosphoglycoglycerolipid; Lipoteichoic acid; 1,2-Diacyl-3-alpha-D-glucosyl-sn-glycerol; alpha-Kojibiosyldiacylglycerol; UDP-6-sulfoquinovose; Sulfoquinovosyldiacylglycerol; Glycerophosphoglycoglycerolipid; Lipoteichoic acid; 1,2-Diacyl-3-O-[beta-D-galactosyl-(1->6)-beta-D-galactosyl]-sn-glycerol

Modules complete in this genome
  Acylglycerol degradation (M00098)
  Triacylglycerol biosynthesis (M00089)
  Sulfoquinovosyldiacylglycerol (SQDG) biosynthesis, glucose-1P => SQDG (M01048)

Related pathways
  Glycolysis / Gluconeogenesis; Fatty acid degradation; Glycerophospholipid metabolism
